Pathway: Mycolic acid biosynthesis - Thermatribacter velox
KEGG pathway tvx00074
Organism: Thermatribacter velox (Prokaryotes > Bacteria > Atribacterota > Thermatribacter)
The steps and any description are KEGG's general ones. This genome's genes are matched to them by orthology.
Only part of this genome's gene assignments is listed here.
Class: Metabolism > Lipid metabolism

Mycolic acids are alpha-alkyl, beta-hydroxy long-chain fatty acids, which are essential components of the cell walls of mycobacteria and related bacteria such as Nocardia and Rhodococcus. The structures of mycolic acids are composed of a meromycolic chain and an alpha-branch. Functional groups and carbon chain lengths vary depending on the genus, species and strain levels of bacteria. Corynebacteria also synthesize mycolic acids, called corynomycolic acids, which are shorter and less modified than mycobacterial mycolic acids. In mycobacteria, the biosynthetic pathway starts with de novo synthesis and elongation of fatty acids by FAS I and FAS II, respectively. FAS II products undergo further elongation, desaturation and modification to produce meromycolic acids, while carboxylation of very-long-chain acyl-CoA further elongated by FAS I yields carboxyacyl-CoA (alpha-branch). Mycolic beta-ketoester formed by condensation of the activated meromycolic chain and the carboxylated acyl chain, upon reduction, leads to the mature mycolate, TMM (trehalose monomycolate). Mycolyltransferase (Ag85) then catalyzes the transfer of a mycolate from TMM to the cell wall arabinogalactan and to other TMMs to form mAGP and TDM (trehalose dimycolate), respectively.

## Reactions
Malonyl-CoA + Acyl-carrier protein => Malonyl-[acyl-carrier protein]. Malonyl-CoA + Acyl-carrier protein <=> CoA + Malonyl-[acyl-carrier protein] (R01626, EC 2.3.1.39). Catalysed by [acyl-carrier-protein] S-malonyltransferase: fabD (QBE54_06255).
